Carbohydrate metabolism > nucleotide sugar biosynthesis > UDP-L-arabinose biosynthesis > salvage biosynthesis > L-arabinose kinase
Magnolia biondii, MapMan bin assignment (PLAZA 5.0)

Identifier: 3.13.7.2.1
Parent bin: Carbohydrate metabolism > nucleotide sugar biosynthesis > UDP-L-arabinose biosynthesis > salvage biosynthesis

Genes assigned to this bin (1):
- MBI16_g37213_MAGBIO
